Organism: Maribacter ulvicola. Proteins placed by automatic annotation (unreviewed entries).

Sub-pathway: IMP from 5-formamido-1-(5-phospho-D-ribosyl)imidazole-4-carboxamide
Step 1 of 1: IMP cyclohydrolase (EC 3.5.4.10); phosphoribosylaminoimidazolecarboxamide formyltransferase (EC 2.1.2.3). Genes: purH (SAMN05421797_10453, A0A1N6WF26)
  IMP + H2O = 5-formamido-1-(5-phospho-D-ribosyl)imidazole-4-carboxamide [RHEA:18445]
  (6R)-10-formyltetrahydrofolate + 5-amino-1-(5-phospho-beta-D-ribosyl)imidazole-4-carboxamide = 5-formamido-1-(5-phospho-D-ribosyl)imidazole-4-carboxamide + (6S)-5,6,7,8-tetrahydrofolate [RHEA:22192]

Sub-pathway: N(1)-(5-phospho-D-ribosyl)glycinamide from 5-phospho-alpha-D-ribose 1-diphosphate
Step 2 of 2: phosphoribosylamine--glycine ligase (EC 6.3.4.13). Genes: purD (SAMN05421797_101479, A0A1N6PJI2)
  5-phospho-beta-D-ribosylamine + glycine + ATP = N(1)-(5-phospho-beta-D-ribosyl)glycinamide + ADP + phosphate + H(+) [RHEA:17453]

Sub-pathway: N(2)-formyl-N(1)-(5-phospho-D-ribosyl)glycinamide from N(1)-(5-phospho-D-ribosyl)glycinamide (10-formyl THF route)
Step 1 of 1: phosphoribosylglycinamide formyltransferase 1 (EC 2.1.2.2). Genes: SAMN05421797_101289 (A0A1N6P5P8)
  N(1)-(5-phospho-beta-D-ribosyl)glycinamide + (6R)-10-formyltetrahydrofolate = N(2)-formyl-N(1)-(5-phospho-beta-D-ribosyl)glycinamide + (6S)-5,6,7,8-tetrahydrofolate + H(+) [RHEA:15053]

Sub-pathway: 5-amino-1-(5-phospho-D-ribosyl)imidazole from N(2)-formyl-N(1)-(5-phospho-D-ribosyl)glycinamide
Step 1 of 2: phosphoribosylformylglycinamidine synthase (EC 6.3.5.3). Genes: purL (SAMN05421797_10234, A0A1N6TP83)
  N(2)-formyl-N(1)-(5-phospho-beta-D-ribosyl)glycinamide + L-glutamine + ATP + H2O = 2-formamido-N(1)-(5-O-phospho-beta-D-ribosyl)acetamidine + L-glutamate + ADP + phosphate + H(+) [RHEA:17129]
Step 2 of 2: phosphoribosylformylglycinamidine cyclo-ligase (EC 6.3.3.1). Genes: SAMN05421797_1011534 (A0A1N6S6L7)
  2-formamido-N(1)-(5-O-phospho-beta-D-ribosyl)acetamidine + ATP = 5-amino-1-(5-phospho-beta-D-ribosyl)imidazole + ADP + phosphate + H(+) [RHEA:23032]

Sub-pathway: 5-amino-1-(5-phospho-D-ribosyl)imidazole-4-carboxylate from 5-amino-1-(5-phospho-D-ribosyl)imidazole (N5-CAIR route)
Step 1 of 2: 5-(carboxyamino)imidazole ribonucleotide synthase (EC 6.3.4.18). Genes: purK (SAMN05421797_1011210, A0A1N6RBG4)
  5-amino-1-(5-phospho-beta-D-ribosyl)imidazole + hydrogencarbonate + ATP = 5-carboxyamino-1-(5-phospho-D-ribosyl)imidazole + ADP + phosphate + 2 H(+) [RHEA:19317]
Step 2 of 2: 5-(carboxyamino)imidazole ribonucleotide mutase (EC 5.4.99.18). Genes: purE (SAMN05421797_1011209, A0A1N6RAX5)
  5-carboxyamino-1-(5-phospho-D-ribosyl)imidazole + H(+) = 5-amino-1-(5-phospho-D-ribosyl)imidazole-4-carboxylate [RHEA:13193]

Sub-pathway: 5-amino-1-(5-phospho-D-ribosyl)imidazole-4-carboxamide from 5-amino-1-(5-phospho-D-ribosyl)imidazole-4-carboxylate
Step 1 of 2: phosphoribosylaminoimidazolesuccinocarboxamide synthase (EC 6.3.2.6). Genes: purC (SAMN05421797_103111, A0A1N6VFI1)
  5-amino-1-(5-phospho-D-ribosyl)imidazole-4-carboxylate + L-aspartate + ATP = (2S)-2-[5-amino-1-(5-phospho-beta-D-ribosyl)imidazole-4-carboxamido]succinate + ADP + phosphate + 2 H(+) [RHEA:22628]
Step 2 of 2: adenylosuccinate lyase (EC 4.3.2.2). Genes: SAMN05421797_10281 (A0A1N6TT46)
  N(6)-(1,2-dicarboxyethyl)-AMP = fumarate + AMP [RHEA:16853]
  (2S)-2-[5-amino-1-(5-phospho-beta-D-ribosyl)imidazole-4-carboxamido]succinate = 5-amino-1-(5-phospho-beta-D-ribosyl)imidazole-4-carboxamide + fumarate [RHEA:23920]

Sub-pathway: formate from 10-formyl-5,6,7,8-tetrahydrofolate
Step 1 of 1: formyltetrahydrofolate deformylase (EC 3.5.1.10). Genes: purU (SAMN05421797_1011546, A0A1N6S768)
  (6R)-10-formyltetrahydrofolate + H2O = (6S)-5,6,7,8-tetrahydrofolate + formate + H(+) [RHEA:19833]

Pathway: IMP biosynthesis via de novo pathway (purine metabolism) in Maribacter ulvicola.
